Organism: Anas platyrhynchos platyrhynchos. Proteins placed by automatic annotation (unreviewed entries).

Member: purine-nucleoside phosphorylase (EC 2.4.2.1). Genes: ENSAPLG00000006820.2 (U3IGQ2)
  inosine + phosphate = alpha-D-ribose 1-phosphate + hypoxanthine [RHEA:27646]
  guanosine + phosphate = alpha-D-ribose 1-phosphate + guanine [RHEA:13233]
  2'-deoxyguanosine + phosphate = 2-deoxy-alpha-D-ribose 1-phosphate + guanine [RHEA:27738]
  2'-deoxyinosine + phosphate = 2-deoxy-alpha-D-ribose 1-phosphate + hypoxanthine [RHEA:27750]

Pathway: purine nucleoside salvage (purine metabolism) in Anas platyrhynchos platyrhynchos.
